Pathway: Two-component system - Priestia flexa
KEGG pathway bfx02020
Organism: Priestia flexa (Prokaryotes > Bacteria > Bacilli > Priestia)
Derived from the reference map by orthology, which does not show that the pathway is active here.
Class: Environmental Information Processing > Signal transduction

Interactions and regulation (reference wiring, genes placed by orthology):
  Key: -> activation, -| inhibition, => induced expression, =| repressed expression, --- binding, -+- dissociation, ..> indirect effect, -/- lost interaction, ... state change.
  Orthophosphate is linked to BC359_03910 [phoR] (relation type not given)
  BC359_03910 [phoR] -> BC359_03905 [phoB1] (phosphorylation)
  BC359_03905 [phoB1] => BC359_14920 [ALP]
  BC359_08320 [cssS] -> BC359_08325 [cssR] (phosphorylation)
  BC359_08325 [cssR] => BC359_08330 [degP]
  BC359_02120 [degS] -> BC359_02125 [degU] (phosphorylation)
  Bacitracin/Ramoplanin A2/Vancomycin is linked to BC359_13820 [liaS] (relation type not given)
  BC359_13820 [liaS] -> BC359_13815 [liaR] (phosphorylation)
  BC359_13815 [liaR] => BC359_13835 [liaI]; BC359_13830 [liaH]; BC359_16310 [liaG]; BC359_13820 [liaS]; BC359_13815 [liaR]
  BC359_13605 [desK] -> BC359_13600 [desR] (phosphorylation)
  BC359_13600 [desR] => BC359_13610 [FAD6]
  Oxygen is linked to BC359_05915 [resE] (relation type not given)
  BC359_05915 [resE] -> BC359_05910 [resD] (phosphorylation)
  BC359_01150 [vicK] -> BC359_01145 [vicR] (phosphorylation)
  BC359_01145 [vicR] => BC359_01540 [sacB]
  Acetoacetate is linked to BC359_19390 [atoS] (relation type not given)
  BC359_02480 [rpoN] => BC359_04350 [pilA]/BC359_04375 [pilA]
  the complex of BC359_06900 [cheA] + BC359_15560 [mcp]/BC359_17890 [mcp] + BC359_06905 [cheW] -> BC359_07655 [cheY]/BC359_06850 [cheY]; BC359_06895 [cheB]; BC359_14450 [cheV] (phosphorylation)
  BC359_06895 [cheB] -| BC359_15560 [mcp]/BC359_17890 [mcp] (demethylation)
  BC359_06105 [cheR] -> BC359_15560 [mcp]/BC359_17890 [mcp] (methylation)
  BC359_19350 [arlS] -> BC359_19345 [arlR] (phosphorylation)
  BC359_08160 [kinB]/BC359_07795 [kinB] -> BC359_01830 [spo0F] (phosphorylation)
  BC359_01830 [spo0F] -> BC359_04450 [spo0B] (phosphorylation)
  BC359_04450 [spo0B] -> BC359_05490 [spo0A] (phosphorylation)
  BC359_07705 [kinA]/BC359_07825 [kinA] -> BC359_01830 [spo0F] (phosphorylation)
  BC359_19280 [kinC] -> BC359_05490 [spo0A]; BC359_01830 [spo0F] (phosphorylation)
  BC359_11850 [kinE] -> BC359_01830 [spo0F]; BC359_05490 [spo0A] (phosphorylation)
  Magnesium cation/Citrate is linked to BC359_16255 [citS] (relation type not given)
  BC359_16255 [citS] -> BC359_16250 [citT] (phosphorylation)
  Succinate/Fumarate is linked to BC359_16280 [dctS] (relation type not given)
  BC359_16280 [dctS] -> BC359_16275 [dctR] (phosphorylation)
  BC359_16275 [dctR] => BC359_16290 [dctA]
  BC359_01525 [yesM]/BC359_17245 [yesM] -> BC359_01530 [yesN]/BC359_17240 [yesN] (phosphorylation)
  BC359_02175 [flgM] -| BC359_06920 [fliA]

Genes:
  BC359_03910: PAS domain-containing sensor histidine kinase [K07636; EC 2.7.13.3]
  BC359_03905: DNA-binding response regulator [K07658]
  BC359_14920: alkaline phosphatase [K01077; EC 3.1.3.1]
  BC359_05145: phosphate-binding protein [K02040]
  BC359_19425: phosphate ABC transporter substrate-binding protein [K02040]
  BC359_08320: two-component sensor histidine kinase [K07650; EC 2.7.13.3]
  BC359_08325: DNA-binding response regulator [K07770]
  BC359_08330: peptidase S1 [K04771; EC 3.4.21.107]
  BC359_02145: flagellin [K02406]
  BC359_02210: flagellin [K02406]
  BC359_06920: RNA polymerase subunit sigma [K02405]
  BC359_13030: flagellar motor protein MotA [K02556]
  BC359_16245: hypothetical protein [K07795]
  BC359_05915: PAS domain-containing sensor histidine kinase [K07651; EC 2.7.13.3]
  BC359_05910: DNA-binding response regulator [K07775]
  BC359_01150: PAS domain-containing sensor histidine kinase [K07652; EC 2.7.13.3]
  BC359_01145: DNA-binding response regulator [K07668]
  BC359_01540: levansucrase [K00692; EC 2.4.1.10]
  BC359_00985: chromosomal replication initiation protein DnaA [K02313]
  BC359_07845: hypothetical protein [K11633; EC 2.7.13.3]
  BC359_07840: bacitracin ABC transporter ATP-binding protein [K11635]
  BC359_07835: hypothetical protein [K11636]
  BC359_19350: two-component sensor histidine kinase [K18940; EC 2.7.13.3]
  BC359_19345: DNA-binding response regulator [K18941]
  BC359_07705: hypothetical protein [K02491; EC 2.7.13.3]
  BC359_07825: PAS domain-containing sensor histidine kinase [K02491; EC 2.7.13.3]
  BC359_08160: two-component sensor histidine kinase [K07697; EC 2.7.13.3]
  BC359_07795: two-component sensor histidine kinase [K07697; EC 2.7.13.3]
  BC359_02960: kinase [K06347]
  BC359_19280: PAS domain-containing sensor histidine kinase [K07698; EC 2.7.13.3]
  BC359_11850: histidine kinase [K13533; EC 2.7.13.3]
  BC359_01830: two-component system response regulator [K02490]
  BC359_04450: sporulation protein [K06375; EC 2.7.-.-]
  BC359_05490: sporulation transcription factor Spo0A [K07699]
  BC359_16255: ATPase [K11637; EC 2.7.13.3]
  BC359_16250: transcriptional regulator [K11638]
  BC359_16280: histidine kinase [K11691; EC 2.7.13.3]
  BC359_16275: two-component system response regulator [K11692]
  BC359_12930: NAD-dependent malic enzyme 1 [K00027; EC 1.1.1.38]
  BC359_12960: malate dehydrogenase [K00027; EC 1.1.1.38]
  BC359_14965: hypothetical protein [K11640; EC 2.7.13.3]
  BC359_18585: hypothetical protein [K07813]
  BC359_02205: carbon storage regulator [K03563]
  BC359_02120: histidine kinase [K07777; EC 2.7.13.3]
  BC359_02125: DNA-binding response regulator [K07692]
  BC359_13605: histidine kinase [K07778; EC 2.7.13.3]
  BC359_13600: DNA-binding response regulator [K07693]
  BC359_13610: fatty acid desaturase [K10255; EC 1.14.19.23, 1.14.19.45]
  BC359_13820: two-component sensor histidine kinase [K11617; EC 2.7.13.3]
  BC359_13815: DNA-binding response regulator [K11618]
  BC359_13835: flagellar basal body rod protein [K11619]
  BC359_13830: modulator protein [K11620]
  BC359_16310: hypothetical protein [K11621]
  BC359_13825: cell wall-active antibiotics response protein [K11622]
  BC359_17035: transcriptional regulator [K04751]
  BC359_07295: type I glutamate--ammonia ligase [K01915; EC 6.3.1.2]
  BC359_19390: hypothetical protein [K07710; EC 2.7.13.3]
  BC359_07865: acyl CoA:acetate/3-ketoacid CoA transferase subunit beta [K01035; EC 2.8.3.8, 2.8.3.9]
  BC359_05710: acetyl-CoA acetyltransferase [K00626; EC 2.3.1.9]
  BC359_16290: glutamate/aspartate:proton symporter GltP [K11103]
  BC359_02480: RNA polymerase sigma-54 factor [K03092]
  BC359_04350: hypothetical protein [K02650]
  BC359_04375: hypothetical protein [K02650]
  BC359_06105: chemotaxis protein CheR [K00575; EC 2.1.1.80]
  BC359_15560: hypothetical protein [K03406]
  BC359_17890: chemotaxis protein [K03406]
  BC359_06905: chemotaxis protein CheW [K03408]
  BC359_06900: chemotaxis protein CheA [K03407; EC 2.7.13.3]
  BC359_07655: two-component system response regulator [K03413]
  BC359_06850: two-component system response regulator [K03413]
  BC359_06895: chemotaxis response regulator protein-glutamate methylesterase [K03412; EC 3.1.1.61, 3.5.1.44]
  BC359_14450: chemotaxis protein CheV [K03415]
  BC359_01525: hypothetical protein [K07718; EC 2.7.13.3]
  BC359_17245: histidine kinase [K07718; EC 2.7.13.3]
  BC359_01530: DNA-binding response regulator [K07720]
  BC359_17240: DNA-binding response regulator [K07720]
  BC359_07460: cytochrome D ubiquinol oxidase subunit I [K00425; EC 7.1.1.7]
  BC359_15055: cytochrome D ubiquinol oxidase subunit I [K00425; EC 7.1.1.7]
  BC359_03345: cytochrome D ubiquinol oxidase subunit I [K00425; EC 7.1.1.7]
  BC359_07455: cytochrome D ubiquinol oxidase subunit II [K00426; EC 7.1.1.7]
  BC359_15050: cytochrome D ubiquinol oxidase subunit II [K00426; EC 7.1.1.7]
  BC359_03340: hypothetical protein [K00426; EC 7.1.1.7]
  BC359_19125: protein tyrosine phosphatase [K25307; EC 3.1.3.48]
  BC359_01925: UDP-N-acetylglucosamine 2-epimerase [K01791; EC 5.1.3.14]
  BC359_09915: UDP-N-acetylglucosamine 2-epimerase [K01791; EC 5.1.3.14]
  BC359_02085: UDP-N-acetyl-D-mannosamine dehydrogenase [K02472; EC 1.1.1.336]
  BC359_02175: flagellar biosynthesis anti-sigma factor FlgM [K02398]
